Organism: Mus musculus
Source: Rat Genome Database disease ontology annotations
Evidence codes: ISO sequence orthology

Genes annotated directly (1):
- Ecm1 (extracellular matrix protein 1): ISO from CTD; ISO from OMIM; ISO PMID:11929856; 1 more

Disease: lipoid proteinosis
An autosomal recessive disorder characterized by glassy degenerative thickening (hyalinosis) of SKIN; MUCOSA; and certain VISCERA. This disorder is caused by mutation in the extracellular matrix protein 1 gene (ECM1). Clinical features include hoarseness and skin eruption due to widespread deposition of HYALIN.
Identifier: DOID:14498
Synonyms: hyalinosis cutis et mucosae; lipid proteinosis; lipoidproteinosis; Lipoid Proteinosis of Urbach and Wiethe; lipoproteinosis; Urbach-Wiethe disease
Parent terms: is a lipid metabolism disorder; is a Genetic Skin Diseases; is a Hoarseness
